Lipoprotein biosynthesis (diacylglyceryl transfer) in Streptomyces ficellus

Class: Protein modification. Proteins placed by automatic annotation (unreviewed entries).

Member: phosphatidylglycerol--prolipoprotein diacylglyceryl transferase (EC 2.5.1.145). Genes: lgt (EIZ62_24945, A0A6I6FTJ8)
  L-cysteinyl-[prolipoprotein] + a 1,2-diacyl-sn-glycero-3-phospho-(1'-sn-glycerol) = an S-1,2-diacyl-sn-glyceryl-L-cysteinyl-[prolipoprotein] + sn-glycerol 1-phosphate + H(+) [RHEA:56712]
